Protoheme biosynthesis in Hymenobacter jeollabukensis

Class: Porphyrin-containing compound metabolism. Proteins placed by automatic annotation (unreviewed entries).

Sub-pathway: protoheme from protoporphyrin-IX
Step 1 of 1: protoporphyrin ferrochelatase (EC 4.98.1.1); coproporphyrin ferrochelatase (EC 4.99.1.9). Genes: hemH (FDY95_06800, A0A5R8WUP7)
  heme b + 2 H(+) = protoporphyrin IX + Fe(2+) [RHEA:22584]
  Fe-coproporphyrin III + 2 H(+) = coproporphyrin III + Fe(2+) [RHEA:49572]

Not placed at a step:
Member: coproporphyrinogen III oxidase (coproporphyrin-forming) (EC 1.3.3.15). Genes: hemG (FDY95_21925, A0A5R8WJV3)
  coproporphyrinogen III + 3 O2 = coproporphyrin III + 3 H2O2 [RHEA:43436]
